# beta-Lactam resistance - Mumia qirimensis
KEGG pathway mqr01501
Organism: Mumia qirimensis (Prokaryotes > Bacteria > Actinomycetota > Mumia)
Genes are placed on KEGG's reference pathway by orthology. The organism may not use every step.
Only part of this genome's gene assignments is listed here.
Class: Human Diseases > Drug resistance: antimicrobial

Interactions and regulation (reference wiring, genes placed by orthology)
* Key: -> activation, -| inhibition, => induced expression, =| repressed expression, --- binding, -+- dissociation, ..> indirect effect, -/- lost interaction, ... state change.
* beta-Lactam antibiotics -| mrdA
* beta-Lactam antibiotics -> AB3M34_05535 [oppD] (indirect effect)

Genes
* mrdA (AB3M34_07630): penicillin-binding protein 2 [K05515; EC 3.4.16.4]
* AB3M34_05535: ABC transporter ATP-binding protein [K15583]
